Tetrahydrofolate interconversion in Rhodothalassium salexigens DSM 2132

Class: One-carbon metabolism. Proteins placed by automatic annotation (unreviewed entries).

Member: glycine hydroxymethyltransferase (EC 2.1.2.1); D-alanine 2-hydroxymethyltransferase (EC 2.1.2.7). Genes: glyA (EV659_10150, A0A4R2PSS1)
  (6R)-5,10-methylene-5,6,7,8-tetrahydrofolate + glycine + H2O = (6S)-5,6,7,8-tetrahydrofolate + L-serine [RHEA:15481]
  (6R)-5,10-methylene-5,6,7,8-tetrahydrofolate + D-alanine + H2O = 2-methylserine + (6S)-5,6,7,8-tetrahydrofolate [RHEA:10064]
Member: methylenetetrahydrofolate reductase (NADH) (EC 1.5.1.54); methylenetetrahydrofolate reductase [NAD(P)H] (EC 1.5.1.20). Genes: EV659_10172 (A0A4V2SQA5)
  (6S)-5-methyl-5,6,7,8-tetrahydrofolate + NAD(+) = (6R)-5,10-methylene-5,6,7,8-tetrahydrofolate + NADH + H(+) [RHEA:19821]
Member: formate--tetrahydrofolate ligase (EC 6.3.4.3). Genes: fhs (EV659_101379, A0A4R2PW63)
  (6S)-5,6,7,8-tetrahydrofolate + formate + ATP = (6R)-10-formyltetrahydrofolate + ADP + phosphate [RHEA:20221]
Member: methenyltetrahydrofolate cyclohydrolase (EC 3.5.4.9); methylenetetrahydrofolate dehydrogenase (NADP(+)) (EC 1.5.1.5). Genes: folD (EV659_103115, A0A4R2PN90)
  (6R)-5,10-methenyltetrahydrofolate + H2O = (6R)-10-formyltetrahydrofolate + H(+) [RHEA:23700]
  (6R)-5,10-methylene-5,6,7,8-tetrahydrofolate + NADP(+) = (6R)-5,10-methenyltetrahydrofolate + NADPH [RHEA:22812]
